# Peptidoglycan biosynthesis - Malaciobacter molluscorum
KEGG pathway amol00550
Organism: Malaciobacter molluscorum (Prokaryotes > Bacteria > Campylobacterota > Malaciobacter)
Projected from a reference pathway through KEGG orthologs, so not all of it need apply to this organism.
Class: Metabolism > Glycan biosynthesis and metabolism

Peptidoglycan is a macromolecule made of long aminosugar strands cross-linked by short peptides. It forms the cell wall in bacteria surrounding the cytoplasmic membrane. The glycan strands are typically comprised of repeating N-acetylglucosamine (GlcNAc) and N-acetylmuramic acid (MurNAc) disaccharides. Each MurNAc is linked to a peptide of three to five amino acid residues. Disaccharide subunits are first assembled on the cytoplasmic side of the bacterial membrane on a polyisoprenoid anchor (lipid I and II). Polymerization of disaccharide subunits by transglycosylases and cross-linking of glycan strands by transpeptidases occur on the other side of the membrane. Bacterial cell wall biosynthesis inhibitors form a major class of antibiotics.

Reactions:
* UDP-N-acetyl-alpha-D-glucosamine => UDP-N-acetyl-3-(1-carboxyvinyl)-D-glucosamine. Phosphoenolpyruvate + UDP-N-acetyl-alpha-D-glucosamine <=> UDP-N-acetyl-3-(1-carboxyvinyl)-D-glucosamine + Orthophosphate (R00660, EC 2.5.1.7). Catalysed by UDP-N-acetylglucosamine 1-carboxyvinyltransferase: murA (AMOL_0169).
* UDP-N-acetyl-3-(1-carboxyvinyl)-D-glucosamine => UDP-N-acetylmuramate. UDP-N-acetylmuramate + NAD+ <=> UDP-N-acetyl-3-(1-carboxyvinyl)-D-glucosamine + NADH + H+ (R03191, EC 1.3.1.98). Catalysed by UDP-N-acetylmuramate dehydrogenase: murB (AMOL_2629).
* UDP-N-acetylmuramate => UDP-N-acetylmuramoyl-L-alanine. ATP + UDP-N-acetylmuramate + L-Alanine <=> ADP + Orthophosphate + UDP-N-acetylmuramoyl-L-alanine (R03193, EC 6.3.2.8). Catalysed by UDP-N-acetylmuramate--alanine ligase: murC (AMOL_2467).
* UDP-N-acetylmuramoyl-L-alanine => UDP-N-acetylmuramoyl-L-alanyl-D-glutamate. ATP + UDP-N-acetylmuramoyl-L-alanine + D-Glutamate <=> ADP + Orthophosphate + UDP-N-acetylmuramoyl-L-alanyl-D-glutamate (R02783, EC 6.3.2.9). Catalysed by UDP-N-acetylmuramoylalanine--D-glutamate ligase: murD (AMOL_2320).
* UDP-N-acetylmuramoyl-L-alanyl-gamma-D-glutamyl-L-lysine + D-Alanyl-D-alanine => UDPMurNAc(oyl-L-Ala-D-gamma-Glu-L-Lys-D-Ala-D-Ala). ATP + UDP-N-acetylmuramoyl-L-alanyl-gamma-D-glutamyl-L-lysine + D-Alanyl-D-alanine <=> ADP + Orthophosphate + UDPMurNAc(oyl-L-Ala-D-gamma-Glu-L-Lys-D-Ala-D-Ala) (R04573, EC 6.3.2.10). Catalysed by UDP-N-acetylmuramoyl-tripeptide--D-alanyl-D-alanine ligase: murF (AMOL_0828).
* UDPMurNAc(oyl-L-Ala-D-gamma-Glu-L-Lys-D-Ala-D-Ala) + di-trans,poly-cis-Undecaprenyl phosphate => MurAc(oyl-L-Ala-D-gamma-Glu-L-Lys-D-Ala-D-Ala)-diphospho-undecaprenol. UDPMurNAc(oyl-L-Ala-D-gamma-Glu-L-Lys-D-Ala-D-Ala) + di-trans,poly-cis-Undecaprenyl phosphate <=> UMP + MurAc(oyl-L-Ala-D-gamma-Glu-L-Lys-D-Ala-D-Ala)-diphospho-undecaprenol (R05629, EC 2.7.8.13). Catalysed by phospho-N-acetylmuramoyl-pentapeptide-transferase: mraY (AMOL_2321).
* MurAc(oyl-L-Ala-D-gamma-Glu-L-Lys-D-Ala-D-Ala)-diphospho-undecaprenol => Undecaprenyl-diphospho-N-acetylmuramoyl-(N-acetylglucosamine)-L-alanyl-gamma-D-glutamyl-L-lysyl-D-alanyl-D-alanine. MurAc(oyl-L-Ala-D-gamma-Glu-L-Lys-D-Ala-D-Ala)-diphospho-undecaprenol + UDP-N-acetyl-alpha-D-glucosamine <=> Undecaprenyl-diphospho-N-acetylmuramoyl-(N-acetylglucosamine)-L-alanyl-gamma-D-glutamyl-L-lysyl-D-alanyl-D-alanine + UDP (R05662, EC 2.4.1.227). Catalysed by UDP-N-acetylglucosamine--N-acetylmuramyl-(pentapeptide) pyrophosphoryl-undecaprenol N-acetylglucosamine transferase: murG (AMOL_2332).
* UDP-N-acetylmuramoyl-L-alanyl-D-glutamate => UDP-N-acetylmuramoyl-L-alanyl-gamma-D-glutamyl-meso-2,6-diaminopimelate. ATP + UDP-N-acetylmuramoyl-L-alanyl-D-glutamate + meso-2,6-Diaminoheptanedioate <=> ADP + Orthophosphate + UDP-N-acetylmuramoyl-L-alanyl-gamma-D-glutamyl-meso-2,6-diaminopimelate (R02788, EC 6.3.2.13). Catalysed by UDP-N-acetylmuramoyl-L-alanyl-D-glutamate--2,6-diaminopimelate ligase: murE (AMOL_0562).
* UDP-N-acetylmuramoyl-L-alanyl-gamma-D-glutamyl-meso-2,6-diaminopimelate + D-Alanyl-D-alanine => UDP-N-acetylmuramoyl-L-alanyl-D-glutamyl-6-carboxy-L-lysyl-D-alanyl-D-alanine. ATP + UDP-N-acetylmuramoyl-L-alanyl-gamma-D-glutamyl-meso-2,6-diaminopimelate + D-Alanyl-D-alanine <=> ADP + Orthophosphate + UDP-N-acetylmuramoyl-L-alanyl-D-glutamyl-6-carboxy-L-lysyl-D-alanyl-D-alanine (R04617, EC 6.3.2.10). Catalysed by UDP-N-acetylmuramoyl-tripeptide--D-alanyl-D-alanine ligase: murF.
* UDP-N-acetylmuramoyl-L-alanyl-D-glutamyl-6-carboxy-L-lysyl-D-alanyl-D-alanine + di-trans,poly-cis-Undecaprenyl phosphate => Undecaprenyl-diphospho-N-acetylmuramoyl-L-alanyl-D-glutamyl-meso-2,6-diaminopimeloyl-D-alanyl-D-alanine. UDP-N-acetylmuramoyl-L-alanyl-D-glutamyl-6-carboxy-L-lysyl-D-alanyl-D-alanine + di-trans,poly-cis-Undecaprenyl phosphate <=> UMP + Undecaprenyl-diphospho-N-acetylmuramoyl-L-alanyl-D-glutamyl-meso-2,6-diaminopimeloyl-D-alanyl-D-alanine (R05630, EC 2.7.8.13). Catalysed by phospho-N-acetylmuramoyl-pentapeptide-transferase: mraY.
* Undecaprenyl-diphospho-N-acetylmuramoyl-L-alanyl-D-glutamyl-meso-2,6-diaminopimeloyl-D-alanyl-D-alanine => Undecaprenyl-diphospho-N-acetylmuramoyl-(N-acetylglucosamine)-L-alanyl-D-glutamyl-meso-2,6-diaminopimeloyl-D-alanyl-D-alanine. Undecaprenyl-diphospho-N-acetylmuramoyl-L-alanyl-D-glutamyl-meso-2,6-diaminopimeloyl-D-alanyl-D-alanine + UDP-N-acetyl-alpha-D-glucosamine <=> Undecaprenyl-diphospho-N-acetylmuramoyl-(N-acetylglucosamine)-L-alanyl-D-glutamyl-meso-2,6-diaminopimeloyl-D-alanyl-D-alanine + UDP (R05032, EC 2.4.1.227). Catalysed by UDP-N-acetylglucosamine--N-acetylmuramyl-(pentapeptide) pyrophosphoryl-undecaprenol N-acetylglucosamine transferase: murG.
* UDP-N-acetyl-3-(1-carboxyvinyl)-D-glucosamine => UDP-N-acetylmuramate. UDP-N-acetylmuramate + NADP+ <=> UDP-N-acetyl-3-(1-carboxyvinyl)-D-glucosamine + NADPH + H+ (R03192, EC 1.3.1.98). Catalysed by UDP-N-acetylmuramate dehydrogenase: murB.
* D-Alanine <=> D-Alanyl-D-alanine. ATP + 2 D-Alanine <=> ADP + Orthophosphate + D-Alanyl-D-alanine (R01150, EC 6.3.2.4). Catalysed by D-alanine-D-alanine ligase: ddlA (AMOL_0826).
* trans,trans-Farnesyl diphosphate => di-trans,poly-cis-Undecaprenyl diphosphate. trans,trans-Farnesyl diphosphate + 8 Isopentenyl diphosphate <=> di-trans,poly-cis-Undecaprenyl diphosphate + 8 Diphosphate (R06447, EC 2.5.1.31). Catalysed by undecaprenyl diphosphate synthase: ispU (AMOL_2593).
* di-trans,poly-cis-Undecaprenyl diphosphate => di-trans,poly-cis-Undecaprenyl phosphate. di-trans,poly-cis-Undecaprenyl diphosphate + H2O <=> di-trans,poly-cis-Undecaprenyl phosphate + Orthophosphate (R05627, EC 3.6.1.27). Catalysed by undecaprenyl-diphosphatase: bacA (AMOL_2331).

Other genes on the map:
* pbpA (AMOL_2324): penicillin-binding protein 1A [K05366; EC 2.4.99.28, 3.4.16.4]
* ftsW (AMOL_2333): cell division protein, FtsW/RodA/SpoVE family [K03588; EC 2.4.99.28]
* rodA (AMOL_1117): rod shape-determining protein [K05837; EC 2.4.99.28]
* mrdA (AMOL_1665): penicillin-binding protein 2 [K05515; EC 3.4.16.4]
* ftsI (AMOL_2334): cell division protein FtsI / penicillin-binding protein [K03587; EC 3.4.16.4]
